Organism: Micromonospora violae. Proteins placed by automatic annotation (unreviewed entries).

Member: ribonucleoside-diphosphate reductase (EC 1.17.4.1). Genes: EV382_1239 (A0A4Q7UCU9), EV382_1240 (A0A4Q7UF12)
  a 2'-deoxyribonucleoside 5'-diphosphate + [thioredoxin]-disulfide + H2O = a ribonucleoside 5'-diphosphate + [thioredoxin]-dithiol [RHEA:23252]

Pathway: DNA replication (genetic information processing) in Micromonospora violae.
